Gut microbiome atlas model msp_1850: Glycerolipid metabolism
Organism: unclassified Ruminococcaceae (metagenomic species pangenome msp_1850)
8 reactions.
The model file names no subsystems; reactions are grouped by the subsystem or pathway that their identifiers have in BiGG, VMH, KEGG or MetaCyc, so a group may be only a fragment of its pathway.

- NADH + H+ + Glycerone → NAD + Glycerol in the cytosol. Glycerol:NAD+ oxidoreductase (EC 1.1.1.6), no gene assigned.
- NADH + H+ + D-Glyceraldehyde → NAD + Glycerol in the cytosol. Glycerol:NAD+ oxidoreductase (EC 1.1.1.1, 1.1.1.2, 1.1.1.21, 1.1.1.72), no gene assigned.
- NADPH + H+ + Glycerone → NADP + Glycerol in the cytosol. Glycerol:NADP+ 2-oxidoreductase (EC 1.1.1.156), no gene assigned.
- NADPH + H+ + D-Glyceraldehyde → NADP + Glycerol in the cytosol. Glycerol:NADP+ oxidoreductase (EC 1.1.1.1, 1.1.1.2, 1.1.1.21, 1.1.1.72), no gene assigned.
- ATP + 1,2-Diacyl-sn-glycerol → ADP + 1,2-diacyl-sn-glycerol 3-phosphate in the cytosol. ATP:1,2-diacylglycerol 3-phosphotransferase (EC 2.7.1.107), no gene assigned.
- UDP-glucose + 1,2-Diacyl-sn-glycerol ⇌ UDP + Glcbeta1->3acyl2Gro in the cytosol. UDPglucose:1,2-diacylglycerol 3-D-glucosyltransferase (EC 2.4.1.157), no gene assigned.
- UDP-glucose + Glcbeta1->3acyl2Gro ⇌ UDP + Diglucosyl-diacylglycerol in the cytosol. Diglucosyl diacylglycerol synthase (EC 2.4.1.-), no gene assigned.
- H2O + DGDG → Galactose + MGDG in the cytosol. Digalactosyl-diacylglycerol galactohydrolase (EC 3.2.1.22), no gene assigned.